Organism: Dyella solisilvae. Proteins placed by automatic annotation (unreviewed entries).

Other members. Genes: lspA (DVT68_02675, A0A370KAS9)

Pathway: lipoprotein biosynthesis (signal peptide cleavage) (protein modification) in Dyella solisilvae.
